A KEGG organism pathway
Organism: Budorcas taxicolor (takin) (Eukaryotes > Animals > Mammals > Artiodactyla)
Projected from a reference pathway through KEGG orthologs, so not all of it need apply to this organism.

Interactions and regulation (reference wiring, genes placed by orthology)
  Key: -> activation, -| inhibition, => induced expression, =| repressed expression, --- binding, -+- dissociation, ..> indirect effect, -/- lost interaction, ... state change.
  Nicotine -> 128066803 [CHRNA7]; CHRNA4/CHRNB2; CHRNA3/CHRNB4; CHRNA3/CHRNB2
  CHRNA4/CHRNB2 -> JAK2
  JAK2 -> STAT3
  STAT3 => IKBKE; CCND1
  128066803 [CHRNA7] -> ARRB1/ARRB2; JAK2
  ARRB1/ARRB2 -> SRC
  SRC -> RAF1
  RAF1 -> RB1
  RB1 -/- E2F1
  E2F1 => BIRC5; XIAP; CDC6; CDC25A
  4-(N-Nitrosomethylamino)-1-(3-pyridyl)-1-butanone -> 128066803 [CHRNA7]; CHRNA4/CHRNB2; CHRNA3/CHRNB4; CHRNA3/CHRNB2
  N'-Nitrosonornicotine -> 128066803 [CHRNA7]; CHRNA4/CHRNB2; CHRNA3/CHRNB4; CHRNA3/CHRNB2
  Calcium cation -> PIK3CB group (PIK3CB, PIK3CD, PIK3CA, PIK3R3, PIK3R2, PIK3R1); HRAS/KRAS/NRAS
  PIK3CB group -> Phosphatidylinositol-3,4,5-trisphosphate
  Phosphatidylinositol-3,4,5-trisphosphate -> AKT3/AKT2/AKT1
  AKT3/AKT2/AKT1 -> MTOR; NFKB1/RELA; BIRC5
  HRAS/KRAS/NRAS -> RAF1
  RAF1 -> MAP2K1/MAP2K2 (phosphorylation)
  MAP2K1/MAP2K2 -> MAPK3/MAPK1 (phosphorylation)
  MAPK3/MAPK1 -> FOS; JUN; MYC; BCL2
  Serotonin -> PRKCA/PRKCB/PRKCG (indirect effect)
  PRKCA/PRKCB/PRKCG -> RAF1
  Bombesin -> PRKCA/PRKCB/PRKCG (indirect effect)
  L-Adrenaline -> ADRB1/ADRB2/ADRB3
  ADRB1/ADRB2/ADRB3 -> GNAS/128058829 [GNAS]; GNAI3/GNAI1/GNAI2
  GNAI3/GNAI1/GNAI2 -> PIK3CB group
  AKT3/AKT2/AKT1 -| BAD (phosphorylation)
  GNAS/128058829 [GNAS] -> ADCY1 group (ADCY1, ADCY2, ADCY3, ADCY4, ADCY5, ADCY6, ADCY7, ADCY8, ADCY9)
  ADCY1 group -> 3',5'-Cyclic AMP
  3',5'-Cyclic AMP -> PRKACB/PRKACA
  PRKACB/PRKACA -> CREB1 group (CREB1, ATF2, ATF4, CREB3L4, CREB3L2, CREB3L3, CREB3, CREB3L1, CREB5, ATF6B, 128071103 [CREB1], 128048350 [ATF4]) (phosphorylation)
  L-Noradrenaline -> ADRB1/ADRB2/ADRB3
  Nicotine -> ADRB1/ADRB2/ADRB3; CHRNA9
  CHRNA9 -> PIK3CB group
  PIK3CB group -> RPS6KA2 group (RPS6KA2, RPS6KA1, RPS6KA6, RPS6KA3)
  AKT3/AKT2/AKT1 -> ESR1/ESR2 (phosphorylation)
  RPS6KA2 group -> ESR1/ESR2
  4-(N-Nitrosomethylamino)-1-(3-pyridyl)-1-butanone -> ADRB1/ADRB2/ADRB3; CHRNA9
  Bisphenol A -> ESR1/ESR2
  ESR1/ESR2 -> SRC
  SRC -> HRAS/KRAS/NRAS
  MAPK3/MAPK1 -> ESR1/ESR2 (phosphorylation)
  Estradiol-17beta -> ESR1/ESR2
  Bisphenol A -> EGFR
  EGFR -> GRB2
  GRB2 -> SOS2/SOS1
  SOS2/SOS1 -> HRAS/KRAS/NRAS
  the complex of VDR/FOS/JUN + ESR1/ESR2 => CHRNA9; CCND3
  Arsenite/Sodium arsenite -> EGFR
  EGFR -> PIK3CB group
  AKT3/AKT2/AKT1 -> MTOR (indirect effect)
  MTOR -| EIF4EBP1/128059988 [EIF4EBP1] (phosphorylation)
  MTOR -> RPS6KB1/RPS6KB2 (phosphorylation)
  Progesterone -> PAQR7/PAQR8/PAQR5; PGR; AR
  PAQR7/PAQR8/PAQR5 -> PIK3CB group
  Medroxyprogesterone acetate -> PAQR7/PAQR8/PAQR5; the complex of PGR + SRC; PGR; AR
  the complex of PGR + SRC -> PIK3CB group; GRB2
  PGR => CCND1; TNFSF11; STAT5B/128065012 [STAT5A]; BCL6; KLF5; KLF4; WNT1; NOTCH2; JAG1
  ESR1/ESR2 => EGF; FGF6 group (FGF6, FGF5, FGF22, FGF17, FGF7, FGF9, FGF10, FGF18, FGF8, FGF20, FGF4, FGF3, FGF16); DLL1/DLL4/DLL3
  2,3,7,8-Tetrachlorodibenzodioxin -> AHR
  Benzo[a]pyrene -> AHR
  Hexachlorobenzene -> AHR
  3,3',4,4',5-Pentachlorobiphenyl -> AHR
  DDT -> NR1I3
  the complex of AHR + ARNT => 128066562 [CYP1A1]; 128056850 [CYP1B1]; EPHX1 group (EPHX1, EPHX2, EPHX3, EPHX4); GSTM3 group (GSTM3, MGST3, MGST1, MGST2, GSTO2, 128044341 [GST], 128044343 [GST], 128044344 [GST], 128044345 [GST], 128054517 [GST], 128055399 [GST], 128055400 [GST], 128056191 [GST], 128056367 [GST], 128056368 [GST], 128062145 [GST], 128062350 [GST], 128062367 [GST], 128062415 [GST], 128067834 [GST], 128067836 [GST]); 128045030 [UGT] group (128045030 [UGT], 128045629 [UGT], 128045630 [UGT], 128045641 [UGT], 128045642 [UGT], 128049381 [UGT], 128049407 [UGT], 128049411 [UGT], 128049412 [UGT], 128049413 [UGT], 128049450 [UGT], 128049646 [UGT], 128049668 [UGT], 128049669 [UGT], 128049673 [UGT], 128049693 [UGT], 128049844 [UGT], 128049854 [UGT]); 128063721 [CYP2B] group (128063721 [CYP2B], 128063735 [CYP2B], 128063836 [CYP2B], 128063962 [CYP2B])
  Bis(2-ethylhexyl)phthalate -> PPARA
  Di(2-ethylhexyl) adipate -> PPARA
  Nafenopin -> PPARA
  Clofibrate -> PPARA
  Phenobarbital -> NR1I3
  Gemfibrozil -> PPARA
  Trichloroacetate -> PPARA
  the complex of NR1I3 + RXRA/RXRB/RXRG => 128063721 [CYP2B] group; 128043210 [CYP3A] group (128043210 [CYP3A], 128043211 [CYP3A], 128043212 [CYP3A], 128043215 [CYP3A]); 128066562 [CYP1A1]/128066814 [CYP1A2]
  PPARA --- RXRA/RXRB/RXRG

Genes
  128045030: UDP-glucuronosyltransferase 1A1-like [K00699; EC 2.4.1.17]
  128045629: UDP-glucuronosyltransferase 1A9-like [K00699; EC 2.4.1.17]
  128045630: UDP-glucuronosyltransferase 1-6-like [K00699; EC 2.4.1.17]
  128045641: UDP-glucuronosyltransferase 1A9-like [K00699; EC 2.4.1.17]
  128045642: UDP-glucuronosyltransferase 1-6-like [K00699; EC 2.4.1.17]
  128049381: UDP-glucuronosyltransferase 2C1-like [K00699; EC 2.4.1.17]
  128049407: UDP-glucuronosyltransferase 2C1-like [K00699; EC 2.4.1.17]
  128049411: UDP-glucuronosyltransferase 2C1-like [K00699; EC 2.4.1.17]
  128049412: UDP-glucuronosyltransferase 2B17-like [K00699; EC 2.4.1.17]
  128049413: UDP-glucuronosyltransferase 2C1-like [K00699; EC 2.4.1.17]
  128049450: UDP-glucuronosyltransferase 2A2 [K00699; EC 2.4.1.17]
  128049646: UDP-glucuronosyltransferase 2B4-like [K00699; EC 2.4.1.17]
  128049668: UDP-glucuronosyltransferase 2B4-like [K00699; EC 2.4.1.17]
  128049669: UDP-glucuronosyltransferase 2B4-like [K00699; EC 2.4.1.17]
  128049673: UDP-glucuronosyltransferase 2B17-like [K00699; EC 2.4.1.17]
  128049693: UDP-glucuronosyltransferase 2B31-like [K00699; EC 2.4.1.17]
  128049844: UDP-glucuronosyltransferase 2B17-like [K00699; EC 2.4.1.17]
  128049854: UDP-glucuronosyltransferase 2C1-like [K00699; EC 2.4.1.17]
  GSTM3 (128044340): glutathione S-transferase Mu 3 [K00799; EC 2.5.1.18]
  128044341: glutathione S-transferase Mu 1 isoform X1 [K00799; EC 2.5.1.18]
  128044343: LOW QUALITY PROTEIN: glutathione S-transferase Mu 1-like [K00799; EC 2.5.1.18]
  128044344: glutathione S-transferase Mu 1-like [K00799; EC 2.5.1.18]
  128044345: glutathione S-transferase Mu 1-like [K00799; EC 2.5.1.18]
  MGST3 (128045034): microsomal glutathione S-transferase 3 [K00799; EC 2.5.1.18]
  MGST1 (128048004): microsomal glutathione S-transferase 1 [K00799; EC 2.5.1.18]
  128054517: glutathione S-transferase omega-1-like [K00799; EC 2.5.1.18]
  128055399: glutathione S-transferase A4 [K00799; EC 2.5.1.18]
  128055400: glutathione S-transferase A4-like [K00799; EC 2.5.1.18]
  128056191: glutathione S-transferase A2-like [K00799; EC 2.5.1.18]
  128056367: glutathione S-transferase A2 [K00799; EC 2.5.1.18]
  128056368: glutathione S-transferase A1 [K00799; EC 2.5.1.18]
  128062145: glutathione S-transferase theta-1-like [K00799; EC 2.5.1.18]
  MGST2 (128062277): microsomal glutathione S-transferase 2 [K00799; EC 2.5.1.18]
  128062350: glutathione S-transferase theta-1 [K00799; EC 2.5.1.18]
  128062367: glutathione S-transferase theta-3-like [K00799; EC 2.5.1.18]
  128062415: glutathione S-transferase theta-4 [K00799; EC 2.5.1.18]
  128067834: LOW QUALITY PROTEIN: glutathione S-transferase omega-1-like [K00799; EC 2.5.1.18]
  128067836: glutathione S-transferase omega-1-like isoform X1 [K00799; EC 2.5.1.18]
  GSTO2 (128067880): glutathione S-transferase omega-2 [K00799; EC 2.5.1.18]
  PIK3CB (128045803): phosphatidylinositol 4,5-bisphosphate 3-kinase catalytic subunit beta isoform [K00922; EC 2.7.1.153]
  PIK3CD (128061813): phosphatidylinositol 4,5-bisphosphate 3-kinase catalytic subunit delta isoform isoform X1 [K00922; EC 2.7.1.153]
  PIK3CA (128068699): phosphatidylinositol 4,5-bisphosphate 3-kinase catalytic subunit alpha isoform [K00922; EC 2.7.1.153]
  EPHX1 (128061886): epoxide hydrolase 1 [K01253; EC 3.3.2.9]
  BAD (128068977): bcl2-associated agonist of cell death [K02158]
  BCL2 (128067358): apoptosis regulator Bcl-2 isoform X1 [K02161]
  CDC6 (128065526): cell division control protein 6 homolog [K02213]
  NFKB1 (128049417): nuclear factor NF-kappa-B p105 subunit isoform X1 [K02580]
  PIK3R3 (128044474): phosphatidylinositol 3-kinase regulatory subunit gamma [K02649]
  PIK3R2 (128050540): phosphatidylinositol 3-kinase regulatory subunit beta [K02649]
  PIK3R1 (128066235): phosphatidylinositol 3-kinase regulatory subunit alpha [K02649]
  PRKCA (128065393): protein kinase C alpha type isoform X1 [K02677; EC 2.7.11.13]
  HRAS (128068689): GTPase HRas isoform X1 [K02833]
  SOS2 (128053892): son of sevenless homolog 2 [K03099]
  SOS1 (128055374): son of sevenless homolog 1 [K03099]
  WNT1 (128048884): proto-oncogene Wnt-1 [K03209]
  HSP90AB1 (128055818): heat shock protein HSP 90-beta [K04079]
  HSP90AA1 (128066717): heat shock protein HSP 90-alpha [K04079]
  ADRB1 (128067997): beta-1 adrenergic receptor [K04141]
  ADRB2 (128050904): beta-2 adrenergic receptor [K04142]
  ADRB3 (128068312): beta-3 adrenergic receptor [K04143]
  CACNA1A (128050795): voltage-dependent P/Q-type calcium channel subunit alpha-1A [K04344]
  PRKACB (128044465): cAMP-dependent protein kinase catalytic subunit beta [K04345; EC 2.7.11.11]
  PRKACA (128050339): cAMP-dependent protein kinase catalytic subunit alpha [K04345; EC 2.7.11.11]
  EGF (128050008): LOW QUALITY PROTEIN: pro-epidermal growth factor [K04357]
  FGF6 (128048008): fibroblast growth factor 6 [K04358]
  FGF5 (128049947): fibroblast growth factor 5 [K04358]
  FGF22 (128051703): fibroblast growth factor 22 [K04358]
  FGF17 (128052704): fibroblast growth factor 17 [K04358]
  FGF7 (128053785): fibroblast growth factor 7 [K04358]
  FGF9 (128057718): fibroblast growth factor 9 [K04358]
  FGF10 (128065968): fibroblast growth factor 10 [K04358]
  FGF18 (128066262): fibroblast growth factor 18 [K04358]
  FGF8 (128067938): fibroblast growth factor 8 [K04358]
  FGF20 (128068355): fibroblast growth factor 20 [K04358]
  FGF4 (128069166): fibroblast growth factor 4 [K04358]
  FGF3 (128069196): fibroblast growth factor 3 [K04358]
  FGF16 (128070322): fibroblast growth factor 16 [K04358]
  EGFR (128051614): epidermal growth factor receptor isoform X1 [K04361; EC 2.7.10.1]
  GRB2 (128064562): growth factor receptor-bound protein 2 [K04364]
  RAF1 (128043403): RAF proto-oncogene serine/threonine-protein kinase isoform X1 [K04366; EC 2.7.11.1]
  MAP2K1 (128054045): dual specificity mitogen-activated protein kinase kinase 1 [K04368; EC 2.7.12.2]
  MAP2K2 (128050664): dual specificity mitogen-activated protein kinase kinase 2 [K04369; EC 2.7.12.2]
  MAPK3 (128043958): mitogen-activated protein kinase 3 [K04371; EC 2.7.11.24]
  MAPK1 (128062160): mitogen-activated protein kinase 1 [K04371; EC 2.7.11.24]
  RPS6KA2 (128053046): ribosomal protein S6 kinase alpha-2 isoform X1 [K04373; EC 2.7.11.1]
  RPS6KA1 (128063260): ribosomal protein S6 kinase alpha-1 [K04373; EC 2.7.11.1]
  RPS6KA6 (128069871): ribosomal protein S6 kinase alpha-6 [K04373; EC 2.7.11.1]
  RPS6KA3 (128070615): ribosomal protein S6 kinase alpha-3 isoform X1 [K04373; EC 2.7.11.1]
  ATF4 (128047885): cyclic AMP-dependent transcription factor ATF-4 [K04374]
  128048350: cyclic AMP-dependent transcription factor ATF-4 [K04374]
  MYC (128059120): myc proto-oncogene protein [K04377]
  FOS (128053951): protein c-Fos [K04379]
  ARRB1 (128059802): beta-arrestin-1 isoform X1 [K04439]
  ARRB2 (128064406): beta-arrestin-2 [K04439]
  JAK2 (128052316): tyrosine-protein kinase JAK2 [K04447; EC 2.7.10.2]
  JUN (128044447): transcription factor Jun [K04448]
  ATF2 (128065610): cyclic AMP-dependent transcription factor ATF-2 isoform X1 [K04450]
  AKT3 (128061491): RAC-gamma serine/threonine-protein kinase [K04456; EC 2.7.11.1]
  AKT2 (128063870): RAC-beta serine/threonine-protein kinase [K04456; EC 2.7.11.1]
  AKT1 (128067048): RAC-alpha serine/threonine-protein kinase [K04456; EC 2.7.11.1]
  CCND1 (128069030): G1/S-specific cyclin-D1 [K04503]
  GNAI3 (128044413): guanine nucleotide-binding protein G(i) subunit alpha-3 [K04630]
  GNAI1 (128046449): guanine nucleotide-binding protein G(i) subunit alpha-1 [K04630]
  GNAI2 (128057155): guanine nucleotide-binding protein G(i) subunit alpha-2 [K04630]
  GNAS (128058250): guanine nucleotide-binding protein G(s) subunit alpha isoforms XLas [K04632]
  128058829: guanine nucleotide-binding protein G(s) subunit alpha [K04632]
  RPS6KB1 (128064578): ribosomal protein S6 kinase beta-1 [K04688; EC 2.7.11.1]
  RPS6KB2 (128068526): ribosomal protein S6 kinase beta-2 isoform X1 [K04688; EC 2.7.11.1]
  STAT3 (128065049): signal transducer and activator of transcription 3 isoform X1 [K04692]
  XIAP (128070186): E3 ubiquitin-protein ligase XIAP [K04725; EC 2.3.2.27]
  RELA (128068546): transcription factor p65 [K04735]
  CHRNA3 (128066450): neuronal acetylcholine receptor subunit alpha-3 [K04805]
  CHRNA4 (128058417): neuronal acetylcholine receptor subunit alpha-4 [K04806]
  128066803: nicotinic acetylcholine receptor alpha-7 [K04809]
  CHRNA9 (128049912): nicotinic acetylcholine receptor alpha-9 [K04810]
  CHRNB2 (128045020): neuronal acetylcholine receptor subunit beta-2 [K04813]
  CHRNB4 (128066780): neuronal acetylcholine receptor subunit beta-4 [K04815]
  CACNA1B (128055241): voltage-dependent N-type calcium channel subunit alpha-1B [K04849]
  CACNA1C (128048945): voltage-dependent L-type calcium channel subunit alpha-1C [K04850]
  CACNA1D (128052044): voltage-dependent L-type calcium channel subunit alpha-1D [K04851]
  CACNA1F (128070004): voltage-dependent L-type calcium channel subunit alpha-1F [K04853]
  CACNA1S (128061188): voltage-dependent L-type calcium channel subunit alpha-1S isoform X1 [K04857]
  VEGFA (128055613): vascular endothelial growth factor A [K05448]
  TNFSF11 (128057835): tumor necrosis factor ligand superfamily member 11 [K05473]
  SRC (128058174): proto-oncogene tyrosine-protein kinase Src [K05704; EC 2.7.10.2]
  CREB1 (128061475): cyclic AMP-responsive element-binding protein 1 isoform X1 [K05870]
  128071103: cyclic AMP-responsive element-binding protein 1 [K05870]
  DLL1 (128053129): delta [K06051]
  DLL4 (128054004): delta [K06051]
  DLL3 (128063808): delta [K06051]
  JAG1 (128058122): protein jagged-1 [K06052]
  RB1 (128057539): retinoblastoma-associated protein isoform X1 [K06618]
  CDC25A (128054910): M-phase inducer phosphatase 1 [K06645; EC 3.1.3.48]
  MTOR (128061687): serine/threonine-protein kinase mTOR [K07203; EC 2.7.11.1]
  128059988: eukaryotic translation initiation factor 4E-binding protein 1-like [K07205]
  EIF4EBP1 (128068203): eukaryotic translation initiation factor 4E-binding protein 1 isoform X1 [K07205]
  IKBKE (128061603): inhibitor of nuclear factor kappa-B kinase subunit epsilon [K07211; EC 2.7.11.10]
  PPARA (128047601): peroxisome proliferator-activated receptor alpha [K07294]
  128066562: cytochrome P450 1A1 [K07408; EC 1.14.14.1]
  128066814: cytochrome P450 1A2 [K07409; EC 1.14.14.1]
  128056850: cytochrome P450 1B1 [K07410; EC 1.14.14.1]
  128063721: cytochrome P450 2B4-like [K07412; EC 1.14.14.1]
  128063735: cytochrome P450 2B4-like [K07412; EC 1.14.14.1]
  128063836: cytochrome P450 2B4-like [K07412; EC 1.14.14.1]
  128063962: LOW QUALITY PROTEIN: cytochrome P450 2B11-like [K07412; EC 1.14.14.1]
  128043210: cytochrome P450 3A24-like [K07424; EC 1.14.14.1]
  128043211: cytochrome P450 3A24 [K07424; EC 1.14.14.1]
  128043212: cytochrome P450 3A28 [K07424; EC 1.14.14.1]
  128043215: cytochrome P450 3A24-like [K07424; EC 1.14.14.1]
  KRAS (128047937): GTPase KRas [K07827]
  NRAS (128044537): GTPase NRas [K07828]
  ADCY1 (128046764): adenylate cyclase type 1 [K08041; EC 4.6.1.1]
  ADCY2 (128066123): adenylate cyclase type 2 [K08042; EC 4.6.1.1]
  ADCY3 (128056879): adenylate cyclase type 3 [K08043; EC 4.6.1.1]
  ADCY4 (128053854): adenylate cyclase type 4 isoform X1 [K08044; EC 4.6.1.1]
  ADCY5 (128067499): adenylate cyclase type 5 [K08045; EC 4.6.1.1]
  ADCY6 (128047362): adenylate cyclase type 6 isoform X1 [K08046; EC 4.6.1.1]
  ADCY7 (128063240): adenylate cyclase type 7 [K08047; EC 4.6.1.1]
  ADCY8 (128059256): adenylate cyclase type 8 [K08048; EC 4.6.1.1]
  ADCY9 (128043555): adenylate cyclase type 9 [K08049; EC 4.6.1.1]
  RXRA (128056978): retinoic acid receptor RXR-alpha isoform X1 [K08524]
  RXRB (128055533): retinoic acid receptor RXR-beta isoform X1 [K08525]
  RXRG (128044655): retinoic acid receptor RXR-gamma isoform X1 [K08526]
  VDR (128048516): vitamin D3 receptor [K08539]
  NR1I3 (128044354): constitutive androstane receptor [K08541]
  ESR1 (128053203): estrogen receptor isoform X1 [K08550]
  ESR2 (128054294): estrogen receptor beta [K08551]
  PGR (128060557): progesterone receptor [K08556]
  AR (128070234): androgen receptor [K08557]
  EPHX2 (128052164): bifunctional epoxide hydrolase 2 [K08726; EC 3.3.2.10, 3.1.3.76]
  BIRC5 (128065504): baculoviral IAP repeat-containing protein 5 [K08731]
  CREB5 (128046584): cyclic AMP-responsive element-binding protein 5 isoform X1 [K09047]
  CREB3L4 (128044759): cyclic AMP-responsive element-binding protein 3-like protein 4 [K09048]
  CREB3L2 (128046532): cyclic AMP-responsive element-binding protein 3-like protein 2 [K09048]
  CREB3L3 (128051508): cyclic AMP-responsive element-binding protein 3-like protein 3 [K09048]
  CREB3 (128052214): cyclic AMP-responsive element-binding protein 3 isoform X1 [K09048]
  CREB3L1 (128060385): cyclic AMP-responsive element-binding protein 3-like protein 1 [K09048]
  ATF6B (128056429): cyclic AMP-dependent transcription factor ATF-6 beta isoform X1 [K09049]
  AHR (128046828): aryl hydrocarbon receptor [K09093]
  ARNT (128045491): aryl hydrocarbon receptor nuclear translocator [K09097]
  KLF5 (128057641): krueppel-like factor 5 [K09206]
  HSP90B1 (128047442): endoplasmin [K09487]
  CCND3 (128055411): G1/S-specific cyclin-D3 [K10152]
  128065012: signal transducer and activator of transcription 5A [K11223]
  STAT5B (128064838): signal transducer and activator of transcription 5B isoform X1 [K11224]
  KPNB1 (128064560): importin subunit beta-1 [K14293]
  KPNA6 (128043835): importin subunit alpha-7 [K15042]
  KPNA5 (128053240): importin subunit alpha-6 [K15042]
  KPNA7 (128043734): importin subunit alpha-8 [K15043]
  KPNA2 (128064867): importin subunit alpha-1 [K15043]
  128069528: LOW QUALITY PROTEIN: importin subunit alpha-1-like [K15043]
  BCL6 (128043326): B-cell lymphoma 6 protein [K15618]
  PTGES3 (128047320): prostaglandin E synthase 3 [K15730; EC 5.3.99.3]
  128058273: prostaglandin E synthase 3-like [K15730; EC 5.3.99.3]
  E2F1 (128058399): transcription factor E2F1 [K17454]
  AIPL1 (128065354): AH receptor-interacting protein [K17767]
  AIP (128068758): AH receptor-interacting protein [K17767]
  KLF4 (128052320): krueppel-like factor 4 [K17846]
  FGF2 (128062082): LOW QUALITY PROTEIN: fibroblast growth factor 2 [K18497]
  PRKCB (128066420): protein kinase C beta type [K19662; EC 2.7.11.13]
  PRKCG (128063096): protein kinase C gamma type [K19663; EC 2.7.11.13]
  NOTCH2 (128044377): Notch 2 [K20994]
  EPHX3 (128050903): epoxide hydrolase 3 [K22368; EC 3.3.2.10]
  EPHX4 (128045484): epoxide hydrolase 4 [K22369; EC 3.3.-.-]
  KPNA4 (128045392): importin subunit alpha-4/3 [K23583]
  128047840: importin subunit alpha-4/3 [K23583]
  KPNA3 (128057851): importin subunit alpha-4/3 [K23583]
  KPNA1 (128060214): importin subunit alpha-5 [K23940]
  PAQR7 (128043873): membrane progestin receptor alpha [K25039]
  PAQR8 (128056090): membrane progestin receptor beta [K25040]
  PAQR5 (128054251): membrane progestin receptor gamma [K25041]

Name of this pathway: Chemical carcinogenesis - receptor activation - Budorcas taxicolor (takin)
KEGG pathway btax05207
Class: Human Diseases > Cancer: overview
